Organism: Zea mays Oh43
Source: MaizeGDB_E2P2_Oh43 E2P2 pathway table (computationally predicted pathway/genome database)

Steps:
1. L-serine + a tetrahydrofolate <=> glycine + a 5,10-methylenetetrahydrofolate + H2O (EC 2.1.2.1)
   enzyme: glycine hydroxymethyltransferase, encoded by Zm00039ab030850, Zm00039ab038750, Zm00039ab057050, Zm00039ab147650, Zm00039ab172150, Zm00039ab324780, Zm00039ab352580, Zm00039ab374400

Genes (8): Zm00039ab030850, Zm00039ab038750, Zm00039ab057050, Zm00039ab147650, Zm00039ab172150, Zm00039ab324780, Zm00039ab352580, Zm00039ab374400

The pathway described above is: glycine biosynthesis I

Identifier: GLYSYN-PWY
Pathway class: Glycine Biosynthesis
Linked pathways: L-serine -> L-serine biosynthesis I
Evidence in the reference record: experimental

Summary (from the reference record of this pathway):
General Background Saccharomyces cerevisiae can biosynthesize glycine via three different pathways. When the cells are grown with glucose as the carbon source, two alternative pathways operate. In one pathway L-threonine aldolase, encoded by GLY1, produces glycine from L-threonine (which is produced from the glycolytic intermediate oxaloacetate) (see glycine biosynthesis IV). In the other pathway glycine is formed from L-serine (a product of 3-phospho-D-glycerate, another glycolytic intermediate) via two serine hydroxymethyltransferases - a cytosolic enzyme (SHMT2) and a mitochondrial enzyme (SHMT1) (see glycine biosynthesis I). The two isoforms are reported to work in opposite directions, depending on the culture conditions [PMID 9398220]. When the cells are grown with a non-fermentable carbon source, such as ethanol and acetate, glycine is produced from glyoxylate, a product of the glyoxylate cycle, by the enzyme alanine--glyoxylate aminotransferase 1 (see glycine biosynthesis III). About This Pathway This single reaction pathway, catalyzed by serine hydroxymethyltransferase, is the major pathway for biosynthesis of glycine in Escherichia coli K-12, and the main source for one carbon units, which are stored in the form of 5,10-methylenetetrahydropteroyl mono-L-glutamate. In Saccharomyces cerevisiae, mitochondrial and cytoplasmic serine hydroxymethyltransferase (SHMT) isozymes are encoded by distinct nuclear genes (SHM1 and SHM2). As in Escherichia coli, SHMT is the major provider of not only glycine, but also of one-carbon units [PMID 9398220]. When yeast was grown on L-serine as the primary one-carbon source, the cytoplasmic isozyme was the main provider of glycine and one-carbon groups for purine synthesis. When grown on glycine, the mitochondrial SHMT was the predominant isozyme catalyzing the synthesis of serine from glycine and one-carbon units. However, when both serine and glycine were present, the mitochondrial SHMT made a significant contribution of one-carbon units, but not glycine, for purine synthesis [PMID 9398220].
